Subunit: CPSF7
Organism: Homo sapiens

Predicted complexes listed under this subunit:
- CPSF7, PHF3 [hu.MAP2]
- KIAA1217, CPSF7 [hu.MAP3]
- PEA15, KIAA1217, CPSF7 [hu.MAP3]